Streptococcus suis NCTC10234
============================

Carbohydrate-active enzymes of this genome, by CAZy family (locus or protein name [GenBank protein]).
Taxonomy ID: 1307
Lineage: cellular organisms; Bacteria; Bacillati; Bacillota; Bacilli; Lactobacillales; Streptococcaceae; Streptococcus
Glycoside Hydrolases (GH) in 38 proteins; GlycosylTransferases (GT) in 29 proteins; Polysaccharide Lyases (PL) in 2 proteins; Carbohydrate Esterases (CE) in 2 proteins; Carbohydrate-Binding Modules (CBM) in 10 proteins

GH1
  NCTC10234_00898 (LacG) [SQH00533.1]
  NCTC10234_01844 (Gmud_2) [SQH01459.1]
  NCTC10234_00196 (Gmud_1) [SQG99865.1]
  NCTC10234_01304 (BglH) [SQH00930.1]
GH2
  NCTC10234_01006 (UidA) [SQH00640.1]
GH3
  NCTC10234_00998 (Nag3_1) [SQH00632.1]
  NCTC10234_01906 (Bglb_1) [SQH01517.1]
  NCTC10234_01908 (Bglb_2) [SQH01519.1]
  NCTC10234_00999 (Nag3_2) [SQH00633.1]
GH4
  NCTC10234_01845 (ChbF) [SQH01460.1]
GH13
  NCTC10234_01349 (DexB) [SQH00974.1]
  NCTC10234_00233 (TreA) [SQG99902.1]
  NCTC10234_01350 [SQH00975.1]
GH16+GH20
  NCTC10234_00607 (StrH) [SQH00249.1]
GH20
  NCTC10234_01689 [SQH01307.1]
GH23
  NCTC10234_00816 [SQH00452.1]
GH25
  NCTC10234_00511 [SQH00153.1]
GH32
  NCTC10234_01599 (ScrB) [SQH01218.1]
  NCTC10234_01163 (SacA) [SQH00795.1]
GH35
  NCTC10234_00439 (BgA) [SQH00085.1]
GH36
  NCTC10234_00187 (Rafa_1) [SQG99856.1]
  NCTC10234_01354 (Rafa_2) [SQH00979.1]
GH38
  NCTC10234_01691 (MngB) [SQH01309.1]
GH73
  NCTC10234_01122 (LytG) (fragment) [SQH00754.1]
GH77
  NCTC10234_01893 (Malq_2) [SQH01504.1]
  NCTC10234_00377 (Malq_1) [SQH00038.1]
GH85+CBM32
  NCTC10234_01694 [SQH01312.1]
GH88
  NCTC10234_01055 (UgL) [SQH00689.1]
GH92
  NCTC10234_01693 [SQH01311.1]
GH125
  NCTC10234_01692 [SQH01310.1]
GH136
  NCTC10234_00219 [SQG99888.1]
GH170
  NCTC10234_01843 [SQH01458.1]
  NCTC10234_01702 [SQH01320.1]
GH185
  NCTC10234_00218 [SQG99887.1]
GT2
  NCTC10234_01119 (SpsA) [SQH00751.1]
  NCTC10234_00872 (YfdH) [SQH00507.1]
  NCTC10234_00558 (Hyad_1) [SQH00200.1]
  NCTC10234_01109 (ArnC) [SQH00741.1]
  NCTC10234_01905 (KfoC) [SQH01516.1]
  NCTC10234_00559 (Hyad_2) [SQH00201.1]
  NCTC10234_01112 (Hyad_3) [SQH00744.1]
  NCTC10234_00324 (IcaA) (fragment) [SQG99992.1]
  NCTC10234_01663 [SQH01282.1]
GT4
  NCTC10234_01111 [SQH00743.1]
  NCTC10234_00554 [SQH00196.1]
  NCTC10234_01110 [SQH00742.1]
  NCTC10234_01120 [SQH00752.1]
  NCTC10234_00555 (CotsA) [SQH00197.1]
  NCTC10234_01195 (PimB) [SQH00826.1]
  NCTC10234_01196 [SQH00827.1]
GT5
  NCTC10234_00881 (GlgA) [SQH00516.1]
GT8
  NCTC10234_01113 (GspA) [SQH00745.1]
GT28
  NCTC10234_00468 (MurG) [SQH00112.1]
GT35
  NCTC10234_00378 (Malp_1) [SQH00039.1]
  NCTC10234_01261 (Malp_2) [SQH00888.1]
GT51
  NCTC10234_01756 (Pona_2) [SQH01373.1]
  NCTC10234_00142 (PbpD) [SQG99812.1]
  NCTC10234_00394 (Pona_1) [SQH00054.1]
GT100
  NCTC10234_00562 [SQH00204.1]
GT119
  NCTC10234_00514 (FtsW) [SQH00156.1]
  NCTC10234_01327 (RodA) [SQH00953.1]
GTnc
  NCTC10234_01107 [SQH00739.1]
  NCTC10234_00556 [SQH00198.1]
PL12
  NCTC10234_01048 [SQH00682.1]
CE4
  NCTC10234_01427 (XynD) [SQH01051.1]
CE9
  NCTC10234_01092 (NagA) [SQH00725.1]
CBM32
  NCTC10234_01867 (NagH) [SQH01480.1]
CBM41+CBM41+GH13+CBM41+CBM41+CBM48+GH13
  NCTC10234_01832 (PulA) [SQH01447.1]
CBM48+GH13
  NCTC10234_00882 (GlgB) [SQH00517.1]
CBM50
  NCTC10234_00232 [SQG99901.1]
  NCTC10234_01928 (XlyA) [SQH01539.1]
CBM68+CBM48+GH13
  NCTC10234_01899 (AmyX) [SQH01510.1]
CBM70+PL8
  NCTC10234_01050 (fragment) [SQH00684.1]